Organism: Gallus gallus

Ligands in cell-cell communication lists:
1. DSC1: listed by ConnectomeDB2025; inferred from the human pair; PMID 27298358
2. [this receptor]: listed by ConnectomeDB2025; inferred from the human pair; PMID 21098030

Receptor: DSG2